One subsystem of EMBL GEMs Flectobacillus major DSM 103, a genome-scale metabolic model of Flectobacillus major DSM 103: 6 reactions and 5 genes.
The model file names no subsystems; reactions are grouped by the subsystem or pathway that their identifiers have in BiGG, VMH, KEGG or MetaCyc, so a group may be only a fragment of its pathway.

reaction | equation | compartment | EC | gene rule | PMID
Adenosine 5'-phosphosulfate reductase; | Adenosine 5'-phosphosulfate + Reduced thioredoxin -> AMP + 2 H+ + Sulfite + Oxidized thioredoxin | cytosol | 1.8.4.10 | WP_044172317.1 | -
Sulfite reductase (NADPH2) | 5 H+ + 3 NADPH + Sulfite -> 3 H2O + Hydrogen sulfide + 3 NADP+ | cytosol | 1.8.1.2 | WP_026996631.1 and WP_052353901.1 | -
Thiosulfate Reductase | 2 Reduced glutathione + Thiosulfate <-> Oxidized glutathione + Hydrogen sulfide + Sulfite | cytosol | 2.8.1.3 | - | -
FMNH2 dependent monooxygenase | Reduced FMN + O2 + Taurine -> Aminoacetaldehyde + FMN + H+ + H2O + Sulfite | cytosol | - | WP_026993891.1 | -
Aminoacetaldehyde oxidation | Aminoacetaldehyde + H2O + NAD+ -> Glycine + 2 H+ + NADH | cytosol | - | WP_026995011.1 | -
Metanesulfonate reductase  NADPH2 | 3 H2O + 3 NADP+ + Methanethiol <-> 4 H+ + Methanesulfonate + 3 NADPH | cytosol | 1.8.2.2 | - | -

Subsystem: Sulfur metabolism